Inositol phosphate metabolism in unclassified Lachnospiraceae (metagenomic species pangenome msp_1991)
Subsystem of Gut microbiome atlas model msp_1991, a genome-scale metabolic model of unclassified Lachnospiraceae (metagenomic species pangenome msp_1991). It holds 3 reactions.
The model file names no subsystems; reactions are grouped by the subsystem or pathway that their identifiers have in BiGG, VMH, KEGG or MetaCyc, so a group may be only a fragment of its pathway.

1. 2,4,6/3,5-Pentahydroxycyclohexanone hydro-lyase, EC 4.2.1.44
   2-Inosose -> H2O + DKDI  (cytosol)

2. ATP:5-dehydro-2-deoxy-D-gluconate 6-phosphotransferase, EC 2.7.1.92
   ATP + 5-Dehydro-2-deoxy-D-gluconate -> ADP + DKHP  (cytosol)

3. rxn12146, EC 5.3.1.-
   5-Deoxy glucuronic acid <-> DKH  (cytosol)